# Vesicle trafficking > post-Golgi trafficking > clathrin coated vesicle (CCV) machinery > AP-3 cargo adaptor complex > medium subunit mu (AP3M)

Organism: Sequoiadendron giganteum
Source: MapMan bin assignment (PLAZA 5.0)

Genes assigned to this bin (1):
- SEGI_09165

Identifier: 22.3.1.4.3
Parent bin: Vesicle trafficking > post-Golgi trafficking > clathrin coated vesicle (CCV) machinery > AP-3 cargo adaptor complex
